One subsystem of EMBL GEMs Pseudooceanicola marinus CECT 7751, a genome-scale metabolic model of Pseudooceanicola marinus CECT 7751: 17 reactions and 12 genes.
The model file names no subsystems; reactions are grouped by the subsystem or pathway that their identifiers have in BiGG, VMH, KEGG or MetaCyc, so a group may be only a fragment of its pathway.

1. 4-Coumarate:Coa Ligase (AMP-Forming), EC 6.2.1.12
   ATP + CoA + Trans 4 Hydroxycinnamate => AMP + Diphosphate + P coumaroyl CoA C30H38N7O18P3S1  (cytosol)
   Genes: WP_085886130.1

2. Enoyl CoA hydratasealdolase
   H2O + P coumaroyl CoA C30H38N7O18P3S1 => Acetyl-CoA + 4-Hydroxybenzaldehyde  (cytosol)

3. 4 hydroxybenzoate NADPHoxygen oxidoreductase  3 hydroxylating, EC 1.14.13.33
   4-Hydroxybenzoate + H+ + NADPH + O2 => H2O + NADP+ + 3,4-Dihydroxybenzoate  (cytosol)
   Genes: WP_085889360.1

4. Protocatechuate 3 4 dioxygenase, EC 1.13.11.3
   O2 + 3,4-Dihydroxybenzoate => 2 H+ + Cis,cis-Butadiene-1,2,4-tricarboxylate  (cytosol)
   Genes: WP_085889356.1 and WP_085889357.1

5. MUCCY kt, EC 5.5.1.2
   H+ + Cis,cis-Butadiene-1,2,4-tricarboxylate => 4-Carboxymuconolactone  (cytosol)
   Genes: WP_085889354.1

6. 4CMLCL kt, EC 4.1.1.44
   H+ + 4-Carboxymuconolactone => CO2 + 5-Oxo-4,5-dihydrofuran-2-acetate  (cytosol)
   Genes: WP_085889358.1

7. 3-oxoadipate enol-lactone hydrolase, EC 3.1.1.24
   H2O + 5-Oxo-4,5-dihydrofuran-2-acetate => H+ + 3-Oxoadipate  (cytosol)
   Genes: WP_085889359.1

8. 3-oxoadipate CoA-transferase, EC 2.8.3.6
   Succinyl-CoA + 3-Oxoadipate => 3-Oxoadipyl-CoA + Succinate  (cytosol)
   Genes: WP_085888939.1 and WP_085888940.1

9. Benzoate 1,2-dioxygenase, EC 1.14.12.10
   H+ + NADH + O2 + Benzoate => NAD+ + Cis-1,2-Dihydroxycyclohexa-3,5-diene-1-carboxylate  (cytosol)

10. 1,2-dihydrodihydroxybenzoate dehydrogenase, EC 1.3.1.25
   NAD+ + Cis-1,2-Dihydroxycyclohexa-3,5-diene-1-carboxylate => CO2 + NADH + Catechol  (cytosol)

11. Feruloyl coenzyme A synthetase  AMP forming, EC 6.2.1.12
   ATP + CoA + 3,4-Dihydroxy-trans-cinnamate => AMP + Diphosphate + Caffeoyl-CoA  (cytosol)
   Genes: WP_085886130.1

12. Enoyl CoA hydratasealdolase
   H2O + Caffeoyl-CoA => Acetyl-CoA + 3,4-dihydroxybenzaldehyde  (cytosol)

13. VNDH 3
   H2O + NAD+ + 3,4-dihydroxybenzaldehyde => 2 H+ + NADH + 3,4-Dihydroxybenzoate  (cytosol)
   Genes: WP_085887194.1

14. Feruloyl coenzyme A synthetase  AMP forming, EC 6.2.1.34
   ATP + CoA + Ferulate => AMP + Diphosphate + Feruloyl-CoA  (cytosol)
   Genes: WP_085886130.1

15. Enoyl coa hydratasealdolase, EC 4.1.2.41
   H2O + Feruloyl-CoA => Acetyl-CoA + Vanillin  (cytosol)

16. VanillinNAD oxidoreductase, EC 1.2.1.67
   H2O + NAD+ + Vanillin => 2 H+ + NADH + Vanillate  (cytosol)
   Genes: WP_085887194.1

17. Vanillateoxygen oxidoreductase  demethylating, EC 1.14.13.82
   H+ + NADH + O2 + Vanillate => Formaldehyde + H2O + NAD+ + 3,4-Dihydroxybenzoate  (cytosol)
   Genes: WP_085887380.1 and WP_085888267.1

Genes: WP_085888939.1, WP_085888940.1, WP_085886130.1, WP_085889358.1, WP_085889360.1, WP_085889354.1, WP_085889359.1, WP_085889356.1, WP_085889357.1, WP_085887194.1, WP_085887380.1, WP_085888267.1

Subsystem: Aromatic Compounds Degradation, B Ketoadipate pathway